Fatty acid biosynthesis - Vibrio iocasae
KEGG pathway vic00061
Organism: Vibrio iocasae (Prokaryotes > Bacteria > other Gammaproteobacteria > Vibrio)
The steps and any description are KEGG's general ones. This genome's genes are matched to them by orthology.
Only part of this genome's gene assignments is listed here.
Class: Metabolism > Lipid metabolism

## Fatty acid biosynthesis, elongation (module M00083, complete in this genome)
1. Acetyl-[acyl-carrier protein] + Malonyl-[acyl-carrier protein] => Acetoacetyl-[acp]. Acetyl-[acyl-carrier protein] + Malonyl-[acyl-carrier protein] <=> Acetoacetyl-[acp] + CO2 + Acyl-carrier protein (R04355, EC 2.3.1.179, 2.3.1.41). Catalysed by 3-oxoacyl-[acyl-carrier-protein] synthase I: fabB (SNR28_21445); 3-oxoacyl-[acyl-carrier-protein] synthase II: fabF (SNR28_14575).
2. Acetoacetyl-[acp] <=> (3R)-3-Hydroxybutanoyl-[acyl-carrier protein]. Reaction R04533.
3. (3R)-3-Hydroxybutanoyl-[acyl-carrier protein] <=> But-2-enoyl-[acyl-carrier protein]. (3R)-3-Hydroxybutanoyl-[acyl-carrier protein] <=> But-2-enoyl-[acyl-carrier protein] + H2O (R04428, EC 4.2.1.59). Catalysed by 3-hydroxyacyl-[acyl-carrier protein] dehydratase / trans-2-decenoyl-[acyl-carrier protein] isomerase: fabA (SNR28_17740).
4. But-2-enoyl-[acyl-carrier protein] <=> Butyryl-[acp]. Butyryl-[acp] + NAD+ <=> But-2-enoyl-[acyl-carrier protein] + NADH + H+ (R04429, EC 1.3.1.9). Catalysed by enoyl-[acyl-carrier protein] reductase / trans-2-enoyl-CoA reductase (NAD+): fabV (SNR28_04665), fabV (SNR28_16655).
5. Butyryl-[acp] + Malonyl-[acyl-carrier protein] => 3-Oxohexanoyl-[acp]. Butyryl-[acp] + Malonyl-[acyl-carrier protein] <=> 3-Oxohexanoyl-[acp] + CO2 + Acyl-carrier protein (R04952, EC 2.3.1.179, 2.3.1.41). Catalysed by 3-oxoacyl-[acyl-carrier-protein] synthase I: fabB; 3-oxoacyl-[acyl-carrier-protein] synthase II: fabF.
6. 3-Oxohexanoyl-[acp] <=> (3R)-3-Hydroxyhexanoyl-[acyl-carrier protein]. Reaction R04953.
7. (3R)-3-Hydroxyhexanoyl-[acyl-carrier protein] <=> trans-Hex-2-enoyl-[acp]. (3R)-3-Hydroxyhexanoyl-[acyl-carrier protein] <=> trans-Hex-2-enoyl-[acp] + H2O (R04954, EC 4.2.1.59). Catalysed by 3-hydroxyacyl-[acyl-carrier protein] dehydratase / trans-2-decenoyl-[acyl-carrier protein] isomerase: fabA.
8. trans-Hex-2-enoyl-[acp] <=> Hexanoyl-[acp]. Hexanoyl-[acp] + NAD+ <=> trans-Hex-2-enoyl-[acp] + NADH + H+ (R04955, EC 1.3.1.9). Catalysed by enoyl-[acyl-carrier protein] reductase / trans-2-enoyl-CoA reductase (NAD+): fabV.
9. Hexanoyl-[acp] + Malonyl-[acyl-carrier protein] => 3-Oxooctanoyl-[acp]. Hexanoyl-[acp] + Malonyl-[acyl-carrier protein] <=> 3-Oxooctanoyl-[acp] + CO2 + Acyl-carrier protein (R04957, EC 2.3.1.179, 2.3.1.41). Catalysed by 3-oxoacyl-[acyl-carrier-protein] synthase I: fabB; 3-oxoacyl-[acyl-carrier-protein] synthase II: fabF.
10. 3-Oxooctanoyl-[acp] <=> (3R)-3-Hydroxyoctanoyl-[acyl-carrier protein]. Reaction R04536.
11. (3R)-3-Hydroxyoctanoyl-[acyl-carrier protein] <=> trans-Oct-2-enoyl-[acp]. (3R)-3-Hydroxyoctanoyl-[acyl-carrier protein] <=> trans-Oct-2-enoyl-[acp] + H2O (R04537, EC 4.2.1.59). Catalysed by 3-hydroxyacyl-[acyl-carrier protein] dehydratase / trans-2-decenoyl-[acyl-carrier protein] isomerase: fabA.
12. trans-Oct-2-enoyl-[acp] <=> Octanoyl-[acp]. Octanoyl-[acp] + NAD+ <=> trans-Oct-2-enoyl-[acp] + NADH + H+ (R04958, EC 1.3.1.9). Catalysed by enoyl-[acyl-carrier protein] reductase / trans-2-enoyl-CoA reductase (NAD+): fabV.
13. Octanoyl-[acp] + Malonyl-[acyl-carrier protein] => 3-Oxodecanoyl-[acp]. Octanoyl-[acp] + Malonyl-[acyl-carrier protein] <=> 3-Oxodecanoyl-[acp] + CO2 + Acyl-carrier protein (R04960, EC 2.3.1.179, 2.3.1.41). Catalysed by 3-oxoacyl-[acyl-carrier-protein] synthase I: fabB; 3-oxoacyl-[acyl-carrier-protein] synthase II: fabF.
14. 3-Oxodecanoyl-[acp] <=> (3R)-3-Hydroxydecanoyl-[acyl-carrier protein]. Reaction R04534.
15. (3R)-3-Hydroxydecanoyl-[acyl-carrier protein] <=> trans-Dec-2-enoyl-[acp]. (3R)-3-Hydroxydecanoyl-[acyl-carrier protein] <=> trans-Dec-2-enoyl-[acp] + H2O (R04535, EC 4.2.1.59). Catalysed by 3-hydroxyacyl-[acyl-carrier protein] dehydratase / trans-2-decenoyl-[acyl-carrier protein] isomerase: fabA.
16. trans-Dec-2-enoyl-[acp] <=> Decanoyl-[acp]. Decanoyl-[acp] + NAD+ <=> trans-Dec-2-enoyl-[acp] + NADH + H+ (R04961, EC 1.3.1.9). Catalysed by enoyl-[acyl-carrier protein] reductase / trans-2-enoyl-CoA reductase (NAD+): fabV.
17. Decanoyl-[acp] + Malonyl-[acyl-carrier protein] => 3-Oxododecanoyl-[acp]. Decanoyl-[acp] + Malonyl-[acyl-carrier protein] <=> 3-Oxododecanoyl-[acp] + CO2 + Acyl-carrier protein (R04963, EC 2.3.1.179, 2.3.1.41). Catalysed by 3-oxoacyl-[acyl-carrier-protein] synthase I: fabB; 3-oxoacyl-[acyl-carrier-protein] synthase II: fabF.
18. 3-Oxododecanoyl-[acp] <=> (3R)-3-Hydroxydodecanoyl-[acyl-carrier protein]. Reaction R04964.
19. (3R)-3-Hydroxydodecanoyl-[acyl-carrier protein] <=> trans-Dodec-2-enoyl-[acp]. (3R)-3-Hydroxydodecanoyl-[acyl-carrier protein] <=> trans-Dodec-2-enoyl-[acp] + H2O (R04965, EC 4.2.1.59). Catalysed by 3-hydroxyacyl-[acyl-carrier protein] dehydratase / trans-2-decenoyl-[acyl-carrier protein] isomerase: fabA.
20. trans-Dodec-2-enoyl-[acp] <=> Dodecanoyl-[acyl-carrier protein]. Dodecanoyl-[acyl-carrier protein] + NAD+ <=> trans-Dodec-2-enoyl-[acp] + NADH + H+ (R04724, EC 1.3.1.9). Catalysed by enoyl-[acyl-carrier protein] reductase / trans-2-enoyl-CoA reductase (NAD+): fabV.
21. Dodecanoyl-[acyl-carrier protein] + Malonyl-[acyl-carrier protein] => 3-Oxotetradecanoyl-[acp]. Dodecanoyl-[acyl-carrier protein] + Malonyl-[acyl-carrier protein] <=> 3-Oxotetradecanoyl-[acp] + CO2 + Acyl-carrier protein (R04726, EC 2.3.1.179, 2.3.1.41). Catalysed by 3-oxoacyl-[acyl-carrier-protein] synthase I: fabB; 3-oxoacyl-[acyl-carrier-protein] synthase II: fabF.
22. 3-Oxotetradecanoyl-[acp] <=> (3R)-3-Hydroxytetradecanoyl-[acyl-carrier protein]. Reaction R04566.
23. (3R)-3-Hydroxytetradecanoyl-[acyl-carrier protein] <=> trans-Tetradec-2-enoyl-[acp]. (3R)-3-Hydroxytetradecanoyl-[acyl-carrier protein] <=> trans-Tetradec-2-enoyl-[acp] + H2O (R04568, EC 4.2.1.59). Catalysed by 3-hydroxyacyl-[acyl-carrier protein] dehydratase / trans-2-decenoyl-[acyl-carrier protein] isomerase: fabA.
24. trans-Tetradec-2-enoyl-[acp] <=> Tetradecanoyl-[acp]. Tetradecanoyl-[acp] + NAD+ <=> trans-Tetradec-2-enoyl-[acp] + NADH + H+ (R04966, EC 1.3.1.9). Catalysed by enoyl-[acyl-carrier protein] reductase / trans-2-enoyl-CoA reductase (NAD+): fabV.
25. Tetradecanoyl-[acp] + Malonyl-[acyl-carrier protein] => 3-Oxohexadecanoyl-[acp]. Tetradecanoyl-[acp] + Malonyl-[acyl-carrier protein] <=> 3-Oxohexadecanoyl-[acp] + CO2 + Acyl-carrier protein (R04968, EC 2.3.1.179, 2.3.1.41). Catalysed by 3-oxoacyl-[acyl-carrier-protein] synthase I: fabB; 3-oxoacyl-[acyl-carrier-protein] synthase II: fabF.
26. 3-Oxohexadecanoyl-[acp] <=> (3R)-3-Hydroxypalmitoyl-[acyl-carrier protein]. Reaction R04543.
27. (3R)-3-Hydroxypalmitoyl-[acyl-carrier protein] <=> trans-Hexadec-2-enoyl-[acp]. (3R)-3-Hydroxypalmitoyl-[acyl-carrier protein] <=> trans-Hexadec-2-enoyl-[acp] + H2O (R04544, EC 4.2.1.59). Catalysed by 3-hydroxyacyl-[acyl-carrier protein] dehydratase / trans-2-decenoyl-[acyl-carrier protein] isomerase: fabA.
28. trans-Hexadec-2-enoyl-[acp] <=> Hexadecanoyl-[acp]. Hexadecanoyl-[acp] + NAD+ <=> trans-Hexadec-2-enoyl-[acp] + NADH + H+ (R04969, EC 1.3.1.9). Catalysed by enoyl-[acyl-carrier protein] reductase / trans-2-enoyl-CoA reductase (NAD+): fabV.

## Further reactions
  Acetyl-CoA <=> Malonyl-CoA. ATP + Acetyl-CoA + HCO3- <=> ADP + Orthophosphate + Malonyl-CoA (R00742, EC 6.4.1.2). Catalysed by acetyl-CoA carboxylase, biotin carboxylase subunit: accC (SNR28_25440); acetyl-CoA carboxylase carboxyl transferase subunit beta: accD (SNR28_21420); acetyl-CoA carboxylase biotin carboxyl carrier protein: accB (SNR28_25435).
  Hexadecanoic acid => Palmitoyl-CoA. ATP + Hexadecanoic acid + CoA <=> AMP + Palmitoyl-CoA + Diphosphate (R01280, EC 6.2.1.3). Catalysed by long-chain-fatty-acid---CoA ligase: SNR28_11195.
  Acyl-[acyl-carrier protein] + Malonyl-[acyl-carrier protein] => 3-Oxoacyl-[acyl-carrier protein]. Acyl-[acyl-carrier protein] + Malonyl-[acyl-carrier protein] <=> 3-Oxoacyl-[acyl-carrier protein] + CO2 + Acyl-carrier protein (R02768, EC 2.3.1.179, 2.3.1.41). Catalysed by 3-oxoacyl-[acyl-carrier-protein] synthase I: fabB; 3-oxoacyl-[acyl-carrier-protein] synthase II: fabF.
  (3R)-3-Hydroxyacyl-[acyl-carrier protein] <=> trans-2,3-Dehydroacyl-[acyl-carrier protein]. (3R)-3-Hydroxyacyl-[acyl-carrier protein] <=> trans-2,3-Dehydroacyl-[acyl-carrier protein] + H2O (R10208, EC 4.2.1.59). Catalysed by 3-hydroxyacyl-[acyl-carrier protein] dehydratase / trans-2-decenoyl-[acyl-carrier protein] isomerase: fabA.
  trans-2,3-Dehydroacyl-[acyl-carrier protein] <=> Acyl-[acyl-carrier protein]. Acyl-[acyl-carrier protein] + NAD+ <=> trans-2,3-Dehydroacyl-[acyl-carrier protein] + NADH + H+ (R01403, EC 1.3.1.9). Catalysed by enoyl-[acyl-carrier protein] reductase / trans-2-enoyl-CoA reductase (NAD+): fabV.
  Hexadecanoyl-[acp] + Malonyl-[acyl-carrier protein] => 3-Oxostearoyl-[acp]. Hexadecanoyl-[acp] + Malonyl-[acyl-carrier protein] <=> 3-Oxostearoyl-[acp] + Acyl-carrier protein + CO2 (R07762, EC 2.3.1.179, 2.3.1.41). Catalysed by 3-oxoacyl-[acyl-carrier-protein] synthase I: fabB; 3-oxoacyl-[acyl-carrier-protein] synthase II: fabF.
  trans-Dec-2-enoyl-[acp] <=> cis-Dec-3-enoyl-[acp] (R07639, EC 5.3.3.14). Catalysed by 3-hydroxyacyl-[acyl-carrier protein] dehydratase / trans-2-decenoyl-[acyl-carrier protein] isomerase: fabA.
  Long-chain fatty acid => Long-chain acyl-CoA. ATP + Long-chain fatty acid + CoA <=> AMP + Diphosphate + Long-chain acyl-CoA (R00390, EC 6.2.1.3). Catalysed by long-chain-fatty-acid---CoA ligase: SNR28_11195.

## Modules complete in this genome
  beta-Oxidation, acyl-CoA synthesis (M00086)
  Fatty acid biosynthesis, elongation (M00083)
